Clusters of the STRING functional association network
Organism: Tsukamurella tyrosinosolvens
Each line gives the genes, then the name.

SEC67352.1, SEC67378.1, SEC67409.1, SEC67447.1, SEC67481.1, SEC67518.1, SEC67557.1, SEC67573.1, SEC67606.1, SEC67644.1, SEC67676.1, SEC67707.1, SEC67739.1, SEC67779.1, SEC67813.1, SEC67851.1, SEC67884.1, SEC67910.1, SEC67946.1, SEC67985.1, SEC68017.1, SEC68047.1, SEC68081.1, SEC68121.1 -> Mostly uncharacterized, incl. DNA-methyltransferase activity, and Asparagine synthase
SEC67352.1, SEC67378.1, SEC67409.1, SEC67447.1, SEC67481.1, SEC67518.1, SEC67557.1, SEC67573.1, SEC67606.1, SEC67644.1, SEC67676.1, SEC67707.1, SEC67739.1, SEC67779.1, SEC67813.1, SEC67851.1 -> Mostly uncharacterized, incl. Asparagine synthase, and Site-specific DNA-methyltransferase (adenine-specific) activity
SEC67557.1, SEC67573.1, SEC67606.1, SEC67644.1, SEC67676.1, SEC67707.1, SEC67739.1, SEC67779.1, SEC67813.1, SEC67851.1 -> Mixed, incl. Horizontal gene transfer, and Signal
SEC67644.1, SEC67676.1, SEC67707.1, SEC67739.1, SEC67779.1 -> Mixed, incl. Horizontal gene transfer
SEC67985.1, SEC68017.1, SEC68047.1, SEC68081.1, SEC68121.1 -> Uncharacterized
SEC93036.1, SEC93067.1, SEC93102.1, SEC93151.1, SEC93182.1 -> Mixed, incl. Bifunctional DNA primase/polymerase, N-terminal
SEB29321.1, SEB29330.1, SEB82622.1, SEB82657.1, SEB82694.1, SEC77471.1, SEC77537.1, SEC77603.1, SEC77669.1, SEC77738.1, SEC77810.1, SEC77875.1, SEC77947.1, SEC78012.1, SEC78085.1, SEC78157.1, SEC78230.1, SEC78300.1, SEC78372.1, SEC78433.1, SEC78512.1, SED64141.1, SED64189.1, SED64537.1, SED64574.1 -> Mostly uncharacterized, incl. Tetracycline resistance protein TetA/multidrug resistance protein MdtG, and RNase H
SEC77471.1, SEC77537.1, SEC77603.1, SEC77669.1, SEC77738.1, SEC77810.1, SEC77875.1, SEC77947.1, SEC78012.1, SEC78085.1, SEC78157.1, SEC78230.1 -> Mostly uncharacterized, incl. RNase H, and Lambda repressor-like, DNA-binding domain superfamily
SEB74478.1, leuA, SEC54191.1, SED06638.1, leuD, leuC, leuB, ilvC, SED15074.1, SED15106.1, ilvD, leuA-2 -> Valine, leucine and isoleucine biosynthesis
SEC77471.1, SEC77537.1, SEC77603.1, SEC77669.1, SEC77738.1 -> Uncharacterized
SEC54191.1, leuD, leuC, leuB, ilvC, SED15074.1, SED15106.1 -> C5-Branched dibasic acid metabolism
SEC77947.1, SEC78012.1, SEC78085.1, SEC78157.1, SEC78230.1 -> Mixed, incl. RNase H, and Lambda repressor-like, DNA-binding domain superfamily
SEB82622.1, SEB82657.1, SEB82694.1, SED64141.1, SED64189.1 -> Mixed, incl. Methyltransferase domain 25, and ATP-binding cassette (ABC) transporter complex
SEC63292.1, SEC63345.1, SEC63423.1, SEC63494.1, SEC63561.1, SEC63640.1, SEC63712.1, SEC63779.1, SEC63849.1, SEC63913.1, SEC63999.1, SEC64078.1, SEC64280.1, SEC64325.1, SEC64351.1, SEC64395.1, SEC64434.1, SEC64474.1, SEC64546.1, SEC64581.1, SEC64622.1, SEC64659.1, SEC64694.1, SEC64732.1, SEC64766.1, SEC64804.1, SEC64838.1, SEC64875.1, SEC64912.1, SEC64944.1, SEC64975.1, SEC65014.1 -> Mostly uncharacterized, incl. SdpI/YfhL protein family, and AAA domain
SEC63292.1, SEC63345.1, SEC63423.1, SEC63494.1, SEC63561.1, SEC63640.1, SEC63712.1, SEC63779.1, SEC63849.1, SEC63913.1, SEC63999.1, SEC64078.1, SEC64280.1, SEC64325.1, SEC64351.1, SEC64395.1, SEC64434.1, SEC64474.1 -> Mostly uncharacterized, incl. SdpI/YfhL protein family, and AAA domain
SEC63292.1, SEC63345.1, SEC63423.1, SEC63494.1, SEC63561.1, SEC63640.1, SEC63712.1, SEC63779.1, SEC63849.1, SEC63913.1, SEC63999.1, SEC64078.1 -> Mostly uncharacterized, incl. SdpI/YfhL protein family, and AAA domain
SEC63640.1, SEC63712.1, SEC63779.1, SEC63849.1, SEC63913.1, SEC63999.1 -> Uncharacterized
SEC64280.1, SEC64325.1, SEC64351.1, SEC64395.1, SEC64434.1, SEC64474.1 -> Uncharacterized
SEC64581.1, SEC64622.1, SEC64659.1, SEC64694.1, SEC64732.1, SEC64766.1, SEC64804.1, SEC64838.1, SEC64875.1, SEC64912.1 -> Uncharacterized
SEC64659.1, SEC64694.1, SEC64732.1, SEC64766.1, SEC64804.1 -> Uncharacterized
SEC80539.1, SEC80581.1, SEC80618.1, SED47048.1, SED47112.1, SED47176.1, SED47237.1, SED47304.1, SED47408.1, SED47483.1, SED47534.1, SED47596.1, SED47649.1 -> Mixed, incl. Bifunctional DNA primase/polymerase, N-terminal, and Viral process
SED47112.1, SED47176.1, SED47237.1, SED47304.1, SED47408.1, SED47483.1, SED47534.1 -> Uncharacterized
SEB29676.1, SEB29688.1, SEB29698.1, SEB31041.1, SEB31051.1, SEC28195.1, SEC28282.1, SEC68877.1, SEC68912.1, SEC68944.1, SEC68970.1, SEC73712.1, SEC73751.1, SEC73787.1, SEC73828.1, SEC73863.1, SEC73904.1, SEC73937.1, SEC73975.1, SEC74010.1, SEC83572.1, SEC83611.1, SEC83684.1, SEC83710.1, SEC83742.1, SEC83781.1, SEC83824.1, SEC83853.1, SEC83890.1, SEC83930.1, SEC93566.1, SEC93602.1, SEC93642.1, SEC93680.1, SEC93720.1 -> Mixed, incl. DNA strand elongation, and Transposition
SEB29676.1, SEB29688.1, SEB29698.1, SEB31041.1, SEB31051.1, SEC28195.1, SEC28282.1, SEC68877.1, SEC68912.1, SEC68944.1, SEC68970.1, SEC73712.1, SEC73751.1, SEC73787.1, SEC73828.1, SEC73863.1, SEC73904.1, SEC73937.1, SEC73975.1, SEC74010.1, SEC83853.1, SEC83890.1, SEC93566.1, SEC93602.1, SEC93642.1, SEC93680.1, SEC93720.1 -> Mixed, incl. DNA strand elongation, and Transposition
SEB29688.1, SEB29698.1, SEB31041.1, SEB31051.1, SEC28195.1, SEC28282.1, SEC68877.1, SEC68912.1, SEC73712.1, SEC73751.1, SEC73787.1, SEC83853.1, SEC83890.1, SEC93566.1, SEC93602.1, SEC93642.1, SEC93680.1, SEC93720.1 -> DNA strand elongation, and Transposition
SEB29688.1, SEB29698.1, SEB31041.1, SEB31051.1, SEC28195.1, SEC28282.1, SEC68877.1, SEC68912.1, SEC83853.1, SEC83890.1 -> DNA strand elongation, and Transposition
SEB74478.1, leuA, SED06638.1, ilvD, leuA-2 -> 2-isopropylmalate synthase, and Aminotransferase class IV
SEC93566.1, SEC93602.1, SEC93642.1, SEC93680.1, SEC93720.1 -> Mixed, incl. DNA strand elongation, and Transposition
SEC73828.1, SEC73863.1, SEC73904.1, SEC73937.1, SEC73975.1, SEC74010.1 -> Uncharacterized
SEC83684.1, SEC83710.1, SEC83742.1, SEC83781.1, SEC83824.1 -> Uncharacterized
SEC73379.1, SEC73419.1, SEC73454.1, SEC73491.1, SEC73531.1, SEC73569.1 -> Mostly uncharacterized, incl. DUF218 domain
SEB90661.1, SEC05282.1, SEC10014.1, dapD, SEC10817.1, lysA, dapB, dapA, SEC38981.1, dapF, dapA-2, argH, argG, argR, SEC88698.1, argD, argB, argJ, argC, SEC88889.1, SED43909.1, asd, SED60142.1 -> Lysine biosynthesis, and Arginine metabolic process
SEC74930.1, SEC74968.1, SEC74999.1, SEC75043.1, rnhA-2, SEC75117.1, SEC75151.1, SEC75190.1, SEC75224.1, SEC75262.1, SEC75303.1, SEC75332.1, SEC75371.1, SEC75408.1, SEC75445.1, SEC75480.1, SEC75520.1, SEC75551.1, SEC75574.1, SEC75611.1, SEC75650.1, SEC75692.1, SEC75717.1, SEC75758.1, SEC75793.1, SEC75840.1, SEC75870.1, SEC75907.1, SEC75943.1, SEC75978.1, SEC76015.1, SEC76052.1, SEC76089.1, SEC76123.1, SEC76159.1, SEC76200.1, SEC76236.1, SEC76275.1, SEC76311.1, SEC76348.1, SEC76385.1, SEC76426.1, SEC76462.1, SEC76498.1, SEC76535.1, SEC76576.1, SEC76626.1, SEC76661.1, SEC76704.1, SEC76751.1, SEC76786.1, SEC76820.1, SEC76859.1, SEC76892.1, SEC76929.1 -> Uncharacterized
SEC74930.1, SEC74968.1, SEC74999.1, SEC75043.1, rnhA-2, SEC75117.1, SEC75151.1, SEC75190.1, SEC75224.1, SEC75262.1, SEC75303.1, SEC75332.1, SEC75371.1, SEC75408.1, SEC75445.1, SEC75480.1, SEC75520.1, SEC75551.1, SEC75574.1, SEC75611.1, SEC75650.1, SEC75692.1, SEC75717.1, SEC75758.1, SEC75793.1, SEC75840.1, SEC75870.1, SEC75907.1, SEC75943.1, SEC75978.1, SEC76015.1, SEC76052.1, SEC76089.1, SEC76123.1, SEC76159.1, SEC76200.1, SEC76236.1, SEC76275.1 -> Mostly uncharacterized, incl. Ribonuclease HI, and Clp, repeat (R) domain
SEC75520.1, SEC75551.1, SEC75574.1, SEC75611.1, SEC75650.1, SEC75692.1, SEC75717.1, SEC75758.1, SEC75793.1, SEC75840.1, SEC75870.1, SEC75907.1, SEC75943.1, SEC75978.1, SEC76015.1, SEC76052.1, SEC76089.1, SEC76123.1, SEC76159.1, SEC76200.1, SEC76236.1, SEC76275.1 -> Uncharacterized
SEC75692.1, SEC75717.1, SEC75758.1, SEC75793.1, SEC75840.1, SEC75870.1, SEC75907.1, SEC75943.1, SEC75978.1, SEC76015.1, SEC76052.1, SEC76089.1, SEC76123.1, SEC76159.1, SEC76200.1, SEC76236.1, SEC76275.1 -> Mostly uncharacterized, incl. Clp, repeat (R) domain
SEC75692.1, SEC75717.1, SEC75758.1, SEC75793.1, SEC75840.1, SEC75870.1, SEC75907.1, SEC75943.1, SEC75978.1, SEC76015.1, SEC76052.1, SEC76089.1 -> Uncharacterized
SEC75692.1, SEC75717.1, SEC75758.1, SEC75793.1, SEC75840.1, SEC75870.1, SEC75907.1 -> Uncharacterized
SEC05282.1, SEC38981.1, argH, argG, argR, SEC88698.1, argD, argB, argJ, argC, SED43909.1 -> Arginine metabolic process
SEC75943.1, SEC75978.1, SEC76015.1, SEC76052.1, SEC76089.1 -> Uncharacterized
